Cytoskeleton organisation > endoplasmic reticulum-cytoskeleton-plasma membrane interface > contact site protein (VAP27)
Sorghum bicolor, MapMan bin assignment (PLAZA 5.0)

Identifier: 20.7.1
Parent bin: Cytoskeleton organisation > endoplasmic reticulum-cytoskeleton-plasma membrane interface

Genes assigned to this bin (12):
- LOC8068640 (probable serine/threonine-protein kinase PBL28)
- LOC8069619 (vesicle-associated protein 1-2)
- LOC8073947 (vesicle-associated protein 1-3)
- Sobic.004G298200
- LOC110437017 (vesicle-associated protein 1-3-like)
- LOC8062286 (vesicle-associated protein 1-1)
- LOC8077921 (vesicle-associated protein 2-2)
- LOC8075171 (vesicle-associated protein 1-2)
- LOC8055971 (vesicle-associated protein 1-3)
- Sobic.008G099232
- LOC8067069 (vesicle-associated protein 1-2)
- LOC8083321 (vesicle-associated protein 1-2)
